N-Glycan biosynthesis - Muntiacus reevesi (Reeves' muntjac)
KEGG pathway mree00510
Organism: Muntiacus reevesi (Reeves' muntjac) (Eukaryotes > Animals > Mammals > Artiodactyla)
Genes are placed on KEGG's reference pathway by orthology. The organism may not use every step.
Class: Metabolism > Glycan biosynthesis and metabolism

[N-glycan precursor biosynthesis (module M00055, complete in this genome)]
1. Dolichyl phosphate => N-Acetyl-D-glucosaminyldiphosphodolichol. UDP-N-acetyl-alpha-D-glucosamine + Dolichyl phosphate <=> UMP + N-Acetyl-D-glucosaminyldiphosphodolichol (R05969, EC 2.7.8.15). Catalysed by UDP-N-acetylglucosamine--dolichyl-phosphate N-acetylglucosaminephosphotransferase: DPAGT1 (136174046).
2. N-Acetyl-D-glucosaminyldiphosphodolichol => N,N'-Chitobiosyldiphosphodolichol. UDP-N-acetyl-D-glucosamine + N-Acetyl-D-glucosaminyldiphosphodolichol <=> UDP + N,N'-Chitobiosyldiphosphodolichol (R05970, EC 2.4.1.141). Catalysed by beta-1,4-N-acetylglucosaminyltransferase: ALG13 (136153451); beta-1,4-N-acetylglucosaminyltransferase: ALG14 (136163326).
3. N,N'-Chitobiosyldiphosphodolichol => (GlcNAc)2 (Man)1 (PP-Dol)1. GDP-D-mannose + N,N'-Chitobiosyldiphosphodolichol <=> GDP + G00003 (R05972, EC 2.4.1.142). Catalysed by beta-1,4-mannosyltransferase: ALG1 (136160516).
4. (GlcNAc)2 (Man)1 (PP-Dol)1 => (GlcNAc)2 (Man)2 (PP-Dol)1. GDP-D-mannose + G00003 <=> GDP + G00004 (R05973, EC 2.4.1.132). Catalysed by alpha-1,3/alpha-1,6-mannosyltransferase: ALG2 (136148777).
5. (GlcNAc)2 (Man)2 (PP-Dol)1 => (GlcNAc)2 (Man)3 (PP-Dol)1. GDP-D-mannose + G00004 <=> GDP + G00005 (R06238, EC 2.4.1.257). Catalysed by alpha-1,3/alpha-1,6-mannosyltransferase: ALG2.
6. (GlcNAc)2 (Man)3 (PP-Dol)1 => (GlcNAc)2 (Man)4 (PP-Dol)1. G00005 + GDP-D-mannose <=> G10526 + GDP (R06127, EC 2.4.1.131). Catalysed by alpha-1,2-mannosyltransferase: ALG11 (136144290).
7. (GlcNAc)2 (Man)4 (PP-Dol)1 => (GlcNAc)2 (Man)5 (PP-Dol)1. G10526 + GDP-D-mannose <=> G00006 + GDP (R06128, EC 2.4.1.131). Catalysed by alpha-1,2-mannosyltransferase: ALG11.
8. (GlcNAc)2 (Man)5 (PP-Dol)1 => (GlcNAc)2 (Man)6 (PP-Dol)1. Dolichyl phosphate D-mannose + G00006 <=> Dolichyl phosphate + G10595 (R06258, EC 2.4.1.258). Catalysed by alpha-1,3-mannosyltransferase: ALG3 (136173109).
9. (GlcNAc)2 (Man)6 (PP-Dol)1 => (GlcNAc)2 (Man)7 (PP-Dol)1. Dolichyl phosphate D-mannose + G10595 <=> Dolichyl phosphate + G10596 (R06259, EC 2.4.1.259). Catalysed by alpha-1,2-mannosyltransferase: ALG9 (136174802).
10. (GlcNAc)2 (Man)7 (PP-Dol)1 => (GlcNAc)2 (Man)8 (PP-Dol)1. Dolichyl phosphate D-mannose + G10596 <=> Dolichyl phosphate + G10597 (R06260, EC 2.4.1.260). Catalysed by alpha-1,6-mannosyltransferase: ALG12 (136175340).
11. (GlcNAc)2 (Man)8 (PP-Dol)1 => (GlcNAc)2 (Man)9 (PP-Dol)1. Dolichyl phosphate D-mannose + G10597 <=> Dolichyl phosphate + G00007 (R06261, EC 2.4.1.261). Catalysed by alpha-1,2-mannosyltransferase: ALG9.
12. From the substrate of step 1: Dolichyl phosphate => Dolichyl beta-D-glucosyl phosphate. UDP-glucose + Dolichyl phosphate <=> UDP + Dolichyl beta-D-glucosyl phosphate (R01005, EC 2.4.1.117). Catalysed by dolichyl-phosphate beta-glucosyltransferase: ALG5 (136144432).
13. Dolichyl beta-D-glucosyl phosphate + (GlcNAc)2 (Man)9 (PP-Dol)1 => (Glc)1 (GlcNAc)2 (Man)9 (PP-Dol)1. Dolichyl D-glucosyl phosphate + G00007 <=> Dolichyl phosphate + G10598 (R06262, EC 2.4.1.267). Catalysed by alpha-1,3-glucosyltransferase: ALG6 (136150892).
14. (Glc)1 (GlcNAc)2 (Man)9 (PP-Dol)1 => (Glc)2 (GlcNAc)2 (Man)9 (PP-Dol)1. Dolichyl D-glucosyl phosphate + G10598 <=> Dolichyl phosphate + G10599 (R06263, EC 2.4.1.265). Catalysed by alpha-1,3-glucosyltransferase: ALG8 (136169295).
15. (Glc)2 (GlcNAc)2 (Man)9 (PP-Dol)1 => (Glc)3 (GlcNAc)2 (Man)9 (PP-Dol)1. Dolichyl D-glucosyl phosphate + G10599 <=> Dolichyl phosphate + G00008 (R06264, EC 2.4.1.256). Catalysed by alpha-1,2-glucosyltransferase: ALG10 (136170850).

[N-glycan biosynthesis, complex type (module M00075, complete in this genome)]
1. (GlcNAc)3 (Man)5 (Asn)1 => (GlcNAc)3 (Man)3 (Asn)1. G00013 + 2 H2O <=> G00014 + 2 alpha-D-Mannose (R05984, EC 3.2.1.114). Catalysed by alpha-mannosidase II: MAN2A2 (136146875), MAN2A1 (136160246).
2. (GlcNAc)3 (Man)3 (Asn)1 => (GlcNAc)4 (Man)3 (Asn)1. UDP-N-acetyl-D-glucosamine + G00014 <=> UDP + G00015 (R05985, EC 2.4.1.143). Catalysed by alpha-1,6-mannosyl-glycoprotein beta-1,2-N-acetylglucosaminyltransferase: MGAT2 (136172363).
3. (GlcNAc)4 (Man)3 (Asn)1 => (GlcNAc)5 (Man)3 (Asn)1. UDP-N-acetyl-D-glucosamine + G00015 <=> UDP + G00019 (R05986, EC 2.4.1.144). Catalysed by beta-1,4-mannosyl-glycoprotein beta-1,4-N-acetylglucosaminyltransferase: MGAT3 (136174237).
4. From the product of step 2: (GlcNAc)4 (Man)3 (Asn)1 => (GlcNAc)5 (Man)3 (Asn)1. UDP-N-acetyl-D-glucosamine + G00015 <=> UDP + G00020 (R05987, EC 2.4.1.145). Catalysed by alpha-1,3-mannosylglycoprotein beta-1,4-N-acetylglucosaminyltransferase A/B: MGAT4D (136145679), MGAT4B (136155488), MGAT4A (136164578).
5. (GlcNAc)5 (Man)3 (Asn)1 => (GlcNAc)6 (Man)3 (Asn)1. UDP-N-acetyl-D-glucosamine + G00020 <=> UDP + G00021 (R05991, EC 2.4.1.155). Catalysed by alpha-1,3(6)-mannosylglycoprotein beta-1,6-N-acetyl-glucosaminyltransferase: MGAT5 (136163404); mannosyl alpha-1,6-glycoprotein beta-1,6-N-acetyl-glucosaminyltransferase, isozyme B: MGAT5B (136149435).
6. (GlcNAc)6 (Man)3 (Asn)1 => (GlcNAc)7 (Man)3 (Asn)1. UDP-N-acetyl-D-glucosamine + G00021 <=> UDP + G00022 (R05992, EC 2.4.1.201). Catalysed by alpha-1,3-mannosylglycoprotein beta-1,4-N-acetylglucosaminyltransferase C: MGAT4C (136167911).
7. From the product of step 2: (GlcNAc)4 (Man)3 (Asn)1 => Core fucose. GDP-L-fucose + G00015 <=> GDP + Core fucose (R05988, EC 2.4.1.68). Catalysed by glycoprotein 6-alpha-L-fucosyltransferase: FUT8 (136172427).
8. Core fucose => (Gal)2 (GlcNAc)4 (LFuc)1 (Man)3 (Asn)1. 2 UDP-D-galactose + Core fucose <=> 2 UDP + G00017 (R05989, EC 2.4.1.38). Catalysed by beta-1,4-galactosyltransferase 1: B4GALT1 (136176416); beta-1,4-galactosyltransferase 2: B4GALT2 (136152976); beta-1,4-galactosyltransferase 3: B4GALT3 (136176639).
9. (Gal)2 (GlcNAc)4 (LFuc)1 (Man)3 (Asn)1 => DS 3. 2 CMP-N-acetylneuraminate + G00017 <=> 2 CMP + DS 3 (R05990, EC 2.4.3.1). Catalysed by beta-galactoside alpha-2,6-sialyltransferase (sialyltransferase 1): ST6GAL1 (136173608).

[N-glycan precursor trimming (module M00073, partly present)]
1. (Glc)3 (GlcNAc)2 (Man)9 (Asn)1 => (Glc)2 (GlcNAc)2 (Man)9 (Asn)1. H2O + G00009 <=> beta-D-Glucose + G00171 (R05979, EC 3.2.1.106). Catalysed by mannosyl-oligosaccharide glucosidase: MOGS (136164526).
2. (Glc)2 (GlcNAc)2 (Man)9 (Asn)1 => (Glc)1 (GlcNAc)2 (Man)9 (Asn)1. H2O + G00171 <=> D-Glucose + G00010 (R05980, EC 3.2.1.207). Catalysed by mannosyl-oligosaccharide alpha-1,3-glucosidase: GANAB (136169630).
3. (Glc)1 (GlcNAc)2 (Man)9 (Asn)1 => (GlcNAc)2 (Man)9 (Asn)1. H2O + G00010 <=> D-Glucose + G00011 (R05981, EC 3.2.1.207). Catalysed by mannosyl-oligosaccharide alpha-1,3-glucosidase: GANAB.
4. (GlcNAc)2 (Man)9 (Asn)1 => (GlcNAc)2 (Man)8 (Asn)1. Reaction R06722. No gene is listed for this step.
5. (GlcNAc)2 (Man)8 (Asn)1 => (GlcNAc)2 (Man)5 (Asn)1. G10694 + 3 H2O <=> G00012 + 3 D-Mannose (R12479, EC 3.2.1.113). Catalysed by mannosyl-oligosaccharide alpha-1,2-mannosidase: MAN1A2 (136147024), MAN1A1 (136150948), MAN1C1 (136164720).

[Further reactions]
- (Glc)3 (GlcNAc)2 (Man)9 (PP-Dol)1 + Protein asparagine => Dolichyl diphosphate + (Glc)3 (GlcNAc)2 (Man)9 (Asn)1. Protein asparagine + G00008 <=> Dolichyl diphosphate + G00009 (R05976, EC 2.4.99.18). Catalysed by dolichyl-diphosphooligosaccharide---protein glycosyltransferase: STT3B (136166542), STT3A (136169536); dolichyl-diphosphooligosaccharide---protein glycosyltransferase subunit 1 (ribophorin I): RPN1 (136166965); dolichyl-diphosphooligosaccharide---protein glycosyltransferase subunit 2 (ribophorin II): RPN2 (136159573); dolichyl-diphosphooligosaccharide---protein glycosyltransferase subunit DAD1/OST2: DAD1 (136172219); dolichyl-diphosphooligosaccharide---protein glycosyltransferase subunit DDOST/WBP1: DDOST (136164673); dolichyl-diphosphooligosaccharide---protein glycosyltransferase subunit MAGT1/TUSC3: MAGT1 (136153186), TUSC3 (136176727); oligosaccharyltransferase complex subunit OSTC: OSTC (136147983); transmembrane protein 258: TMEM258 (136169614); dolichyl-diphosphooligosaccharide--protein glycosyltransferase subunit KCP2: KRTCAP2 (136161400).
- Dolichol => Dolichyl phosphate. CTP + Dolichol <=> CDP + Dolichyl phosphate (R01018, EC 2.7.1.108). Catalysed by dolichol kinase: DOLK (136163719).
- GDP-mannose + Dolichyl phosphate => Dolichyl phosphate D-mannose. GDP-mannose + Dolichyl phosphate <=> GDP + Dolichyl phosphate D-mannose (R01009, EC 2.4.1.83). Catalysed by dolichol-phosphate mannosyltransferase: DPM1 (136159697); dolichol phosphate-mannose biosynthesis regulatory protein: DPM2 (136163750); dolichol-phosphate mannosyltransferase subunit 3: DPM3 (136144896).
- (GlcNAc)2 (Man)5 (Asn)1 => (GlcNAc)3 (Man)5 (Asn)1. UDP-N-acetyl-D-glucosamine + G00012 <=> UDP + G00013 (R05983, EC 2.4.1.101). Catalysed by alpha-1,3-mannosyl-glycoprotein beta-1,2-N-acetylglucosaminyltransferase: MGAT1 (136156019).
- Dolichyl diphosphate => Dolichyl phosphate. Dolichyl diphosphate + H2O <=> Dolichyl phosphate + Orthophosphate (R01004, EC 3.6.1.43). Catalysed by dolichyldiphosphatase: DOLPP1 (136163715).
- Polyprenol => Dolichol. Dolichol + NADP+ <=> Polyprenol + NADPH + H+ (R12299, EC 1.3.1.94). Catalysed by 3-oxo-5-alpha-steroid 4-dehydrogenase 3 / polyprenol reductase: SRD5A3 (136152855).
- Polyprenol => ditrans,polycis-Polyprenal. Polyprenol + NAD+ <=> ditrans,polycis-Polyprenal + NADH + H+ (R13402, EC 1.1.1.441). Catalysed by polyprenol dehydrogenase [NAD(P)H]: DHRSX (136153250).
- ditrans,polycis-Polyprenal => Dolichal. Dolichal + NADP+ <=> ditrans,polycis-Polyprenal + NADPH + H+ (R13444, EC 1.3.1.94). Catalysed by 3-oxo-5-alpha-steroid 4-dehydrogenase 3 / polyprenol reductase: SRD5A3.
- Dolichal => Dolichol. Dolichol + NADP+ <=> Dolichal + NADPH + H+ (R13403, EC 1.1.1.441). Catalysed by polyprenol dehydrogenase [NAD(P)H]: DHRSX.

[Interactions and regulation (reference wiring, genes placed by orthology)]
- MAN1A2/MAN1A1/MAN1C1 is linked to MGAT1 (relation type not given).

[Other genes on the map]
- ST6GAL2 (136164352): beta-galactoside alpha-2,6-sialyltransferase (sialyltransferase 2) [K00779; EC 2.4.3.1]

[Modules complete in this genome]
- N-glycan precursor biosynthesis (M00055)
- N-glycosylation by oligosaccharyltransferase (M00072)
- N-glycan biosynthesis, complex type (M00075)
